KBase model GCF_000813245.1: Pantothenate and CoA biosynthesis
Organism: Thermofilum adornatum 1505
11 reactions and 3 genes.
The model file names no subsystems; reactions are grouped by the subsystem or pathway that their identifiers have in BiGG, VMH, KEGG or MetaCyc, so a group may be only a fragment of its pathway.

1. (R)-Pantoate:NADP+ 2-oxidoreductase, EC 1.1.1.169
   NADPH + H+ + 2-Dehydropantoate → NADP + Pantoate  (cytosol)

2. Pantothenate amidohydrolase, EC 3.5.1.22
   beta-Alanine + Pantoate → H2O + PAN  (cytosol)

3. ATP:pantothenate 4'-phosphotransferase, EC 2.7.1.33
   ATP + PAN ⇌ ADP + H+ + 4-phosphopantothenate  (cytosol)
   Genes: TCARB_RS00460

4. (R)-4'-Phosphopantothenate:L-cysteine ligase, EC 6.3.2.5, 6.3.2.51
   ATP + L-Cysteine + 4-phosphopantothenate → PPi + AMP + 2 H+ + (R)-4'-Phosphopantothenoyl-L-cysteine  (cytosol)

5. N-[(R)-4'-Phosphopantothenoyl]-L-cysteine carboxy-lyase, EC 4.1.1.36
   H+ + (R)-4'-Phosphopantothenoyl-L-cysteine → CO2 + Phosphopantetheine  (cytosol)

6. ATP:pantetheine-4'-phosphate adenylyltransferase, EC 2.7.7.3
   ATP + Phosphopantetheine ⇌ PPi + Dephospho-CoA  (cytosol)
   Genes: TCARB_RS08080

7. ATP:dephospho-CoA 3'-phosphotransferase, EC 2.7.1.24
   ATP + Dephospho-CoA → ADP + CoA + H+  (cytosol)
   Genes: TCARB_RS09485

8. [Acyl-carrier-protein] 4'-pantetheine-phosphohydrolase, EC 3.1.4.14
   2 H+ + Phosphopantetheine + apo-ACP → H2O + ACP  (cytosol)

9. pyruvate:pyruvate acetaldehydetransferase (decarboxylating), EC 2.2.1.6
   2 Pyruvate + H+ → CO2 + ALCTT  (cytosol)

10. 2,3-Dihydroxy-3-methylbutanoate:NADP+ oxidoreductase (isomerizing), EC 1.1.1.86
   NADPH + H+ + ALCTT → NADP + 2,3-Dihydroxy-isovalerate  (cytosol)

11. 2,3-Dihydroxy-3-methylbutanoate hydro-lyase, EC 4.2.1.9
   2,3-Dihydroxy-isovalerate → H2O + 3-Methyl-2-oxobutanoate  (cytosol)

Genes: TCARB_RS09485, TCARB_RS08080, TCARB_RS00460